EMBL GEMs Saccharopolyspora jiangxiensis CGMCC 4 3529: Transport, Inner Membrane (part 1 of 2)
Organism: Saccharopolyspora jiangxiensis CGMCC 4 3529
170 reactions and 83 genes.
The model file names no subsystems; reactions are grouped by the subsystem or pathway that their identifiers have in BiGG, VMH, KEGG or MetaCyc, so a group may be only a fragment of its pathway.

reaction | equation | compartment | EC | gene rule | PMID
2AGPA120tipp: 2-Acyl-sn-glycero-3-phosphatidate (n-C12:0) transporter via facilitated diffusion (periplasm) | 2-dodecanoyl-sn-glycerol 3-phosphate [periplasm] => 2-dodecanoyl-sn-glycerol 3-phosphate [cytosol] | several | - | - | -
2AGPA140tipp: 2-Acyl-sn-glycero-3-phosphatidate (n-C14:0) transporter via facilitated diffusion (periplasm) | 2-tetradecanoyl-sn-glycerol 3-phosphate [periplasm] => 2-tetradecanoyl-sn-glycerol 3-phosphate [cytosol] | several | - | - | -
2AGPA160tipp: 2-Acyl-sn-glycero-3-phosphatidate (n-C16:0) transporter via facilitated diffusion (periplasm) | 2-hexadecanoyl-sn-glycerol 3-phosphate [periplasm] => 2-hexadecanoyl-sn-glycerol 3-phosphate [cytosol] | several | - | - | -
2AGPA180tipp: 2-Acyl-sn-glycero-3-phosphatidate (n-C18:0) transporter via facilitated diffusion (periplasm) | 2-octadecanoyl-sn-glycerol 3-phosphate [periplasm] => 2-octadecanoyl-sn-glycerol 3-phosphate [cytosol] | several | - | - | -
2AGPA181tipp: 2-Acyl-sn-glycero-3-phosphatidate (n-C18:1) transporter via facilitated diffusion (periplasm) | 2-octadec-11-enoyl-sn-glycerol 3-phosphate [periplasm] => 2-octadec-11-enoyl-sn-glycerol 3-phosphate [cytosol] | several | - | - | -
2AGPE120tipp: 2-Acyl-sn-glycero-3-phosphoethanolamine (n-C12:0) transporter via facilitated diffusion (periplasm) | 2-Acyl-sn-glycero-3-phosphoethanolamine (n-C12:0) [periplasm] => 2-Acyl-sn-glycero-3-phosphoethanolamine (n-C12:0) [cytosol] | several | - | - | -
2AGPE140tipp: 2-Acyl-sn-glycero-3-phosphoethanolamine (n-C14:0) transporter via facilitated diffusion (periplasm) | 2-Acyl-sn-glycero-3-phosphoethanolamine (n-C14:0) [periplasm] => 2-Acyl-sn-glycero-3-phosphoethanolamine (n-C14:0) [cytosol] | several | - | - | -
2AGPE141tipp: 2-Acyl-sn-glycero-3-phosphoethanolamine (n-C14:1) transporter via facilitated diffusion (periplasm) | 2-Acyl-sn-glycero-3-phosphoethanolamine (n-C14:1) [periplasm] => 2-Acyl-sn-glycero-3-phosphoethanolamine (n-C14:1) [cytosol] | several | - | - | -
2AGPE160tipp: 2-Acyl-sn-glycero-3-phosphoethanolamine (n-C16:0) transporter via facilitated diffusion (periplasm) | 2-Acyl-sn-glycero-3-phosphoethanolamine (n-C16:0) [periplasm] => 2-Acyl-sn-glycero-3-phosphoethanolamine (n-C16:0) [cytosol] | several | - | - | -
2AGPE161tipp: 2-Acyl-sn-glycero-3-phosphoethanolamine (n-C16:1) transporter via facilitated diffusion (periplasm) | 2-Acyl-sn-glycero-3-phosphoethanolamine (n-C16:1) [periplasm] => 2-Acyl-sn-glycero-3-phosphoethanolamine (n-C16:1) [cytosol] | several | - | - | -
2AGPE180tipp: 2-Acyl-sn-glycero-3-phosphoethanolamine (n-C18:0) transporter via facilitated diffusion (periplasm) | 2-Acyl-sn-glycero-3-phosphoethanolamine (n-C18:0) [periplasm] => 2-Acyl-sn-glycero-3-phosphoethanolamine (n-C18:0) [cytosol] | several | - | - | -
2AGPE181tipp: 2-Acyl-sn-glycero-3-phosphoethanolamine (n-C18:1) transporter via facilitated diffusion (periplasm) | 2-Acyl-sn-glycero-3-phosphoethanolamine (n-C18:1) [periplasm] => 2-Acyl-sn-glycero-3-phosphoethanolamine (n-C18:1) [cytosol] | several | - | - | -
2AGPG120tipp: 2-Acyl-sn-glycero-3-phosphoglycerol (n-C12:0) transporter via facilitated diffusion (periplasm) | 2-Acyl-sn-glycero-3-phosphoglycerol (n-C12:0) [periplasm] => 2-Acyl-sn-glycero-3-phosphoglycerol (n-C12:0) [cytosol] | several | - | - | -
2AGPG140tipp: 2-Acyl-sn-glycero-3-phosphoglycerol (n-C14:0) transporter via facilitated diffusion (periplasm) | 2-Acyl-sn-glycero-3-phosphoglycerol (n-C14:0) [periplasm] => 2-Acyl-sn-glycero-3-phosphoglycerol (n-C14:0) [cytosol] | several | - | - | -
2AGPG141tipp: 2-Acyl-sn-glycero-3-phosphoglycerol (n-C14:1) transporter via facilitated diffusion (periplasm) | 2-Acyl-sn-glycero-3-phosphoglycerol (n-C14:1) [periplasm] => 2-Acyl-sn-glycero-3-phosphoglycerol (n-C14:1) [cytosol] | several | - | - | -
2AGPG160tipp: 2-Acyl-sn-glycero-3-phosphoglycerol (n-C16:0) transporter via facilitated diffusion (periplasm) | 2-Acyl-sn-glycero-3-phosphoglycerol (n-C16:0) [periplasm] => 2-Acyl-sn-glycero-3-phosphoglycerol (n-C16:0) [cytosol] | several | - | - | -
2AGPG161tipp: 2-Acyl-sn-glycero-3-phosphoglycerol (n-C16:1) transporter via facilitated diffusion (periplasm) | 2-Acyl-sn-glycero-3-phosphoglycerol (n-C16:1) [periplasm] => 2-Acyl-sn-glycero-3-phosphoglycerol (n-C16:1) [cytosol] | several | - | - | -
2AGPG180tipp: 2-Acyl-sn-glycero-3-phosphoglycerol (n-C18:0) transporter via facilitated diffusion (periplasm) | 2-Acyl-sn-glycero-3-phosphoglycerol (n-C18:0) [periplasm] => 2-Acyl-sn-glycero-3-phosphoglycerol (n-C18:0) [cytosol] | several | - | - | -
2AGPG181tipp: 2-Acyl-sn-glycero-3-phosphoglycerol (n-C18:1) transporter via facilitated diffusion (periplasm) | 2-Acyl-sn-glycero-3-phosphoglycerol (n-C18:1) [periplasm] => 2-Acyl-sn-glycero-3-phosphoglycerol (n-C18:1) [cytosol] | several | - | - | -
2DHGLCNkt_tpp: 2DHGLCNkt tpp | H+ [periplasm] + 2-Dehydro-D-gluconate [periplasm] => H+ [cytosol] + 2-Dehydro-D-gluconate [cytosol] | several | - | - | -
4HBALDt2pp: 4-hydroxybenzoaldehyde transport in via proton symport  (periplasm) | H+ [periplasm] + 4-Hydroxybenzaldehyde [periplasm] => H+ [cytosol] + 4-Hydroxybenzaldehyde [cytosol] | several | - | - | -
4HOXPACt2pp: 4 hydroxyphenylacetate transport in via proton symport periplasm | H+ [periplasm] + 4-Hydroxyphenylacetate [periplasm] => H+ [cytosol] + 4-Hydroxyphenylacetate [cytosol] | several | - | WP_093348166.1 or WP_093351126.1 or WP_093355288.1 or WP_093356643.1 | -
5DGLCNt2rpp: 5-Dehydro-D-gluconate transport via proton symport, reversible (periplasm) | 5-Dehydro-D-gluconate [periplasm] + H+ [periplasm] <=> 5-Dehydro-D-gluconate [cytosol] + H+ [cytosol] | several | - | WP_093358760.1 | -
ABUTt2pp: 4-aminobutyrate transport in via proton symport (periplasm) | 4-Aminobutanoate [periplasm] + H+ [periplasm] => 4-Aminobutanoate [cytosol] + H+ [cytosol] | several | - | WP_093356886.1 | -
ACACt2pp: Acetoacetate transport via proton symport  (periplasm) | Acetoacetate [periplasm] + H+ [periplasm] <=> Acetoacetate [cytosol] + H+ [cytosol] | several | - | WP_093353691.1 | -
ACt2rpp: Acetate reversible transport via proton symport (periplasm) | Acetate [periplasm] + H+ [periplasm] <=> Acetate [cytosol] + H+ [cytosol] | several | - | WP_093346342.1 or WP_093351214.1 | -
ACt4pp: Na+/Acetate symport (periplasm) | Acetate [periplasm] + Sodium [periplasm] <=> Acetate [cytosol] + Sodium [cytosol] | several | - | WP_093351214.1 | -
ADNt2pp: Adenosine transport in via proton symport (periplasm) | Adenosine [periplasm] + H+ [periplasm] <=> Adenosine [cytosol] + H+ [cytosol] | several | - | - | -
AKGt2rpp: 2-oxoglutarate reversible transport via symport (periplasm) | 2-Oxoglutarate [periplasm] + H+ [periplasm] <=> 2-Oxoglutarate [cytosol] + H+ [cytosol] | several | - | WP_093351569.1 | -
ALAALAabcpp: D-alanyl-D-alanine (DalaDala) transport via ABC system (periplasm) | ATP [cytosol] + H2O [cytosol] + D-Alanyl-D-alanine [periplasm] => ADP [cytosol] + D-Alanyl-D-alanine [cytosol] + H+ [cytosol] + Phosphate [cytosol] | several | - | (WP_093346911.1 and WP_093346913.1 and WP_093349613.1 and WP_093349615.1 and WP_093356197.1) or (WP_093346913.1 and WP_093348680.1 and WP_093349613.1 and WP_093356196.1 and WP_093356197.1) | -
ALAt2pp: L-alanine transport in via proton symport (periplasm) | L-Alanine [periplasm] + H+ [periplasm] => L-Alanine [cytosol] + H+ [cytosol] | several | - | WP_093345847.1 | -
ALLTNt2rpp: Allantoin transport in via proton symport (periplasm) | Allantoin [periplasm] + H+ [periplasm] <=> Allantoin [cytosol] + H+ [cytosol] | several | - | WP_093358377.1 | -
ARGabcpp: L-arginine transport via ABC system (periplasm) | ATP [cytosol] + H2O [cytosol] + L-Arginine [periplasm] => ADP [cytosol] + L-Arginine [cytosol] + H+ [cytosol] + Phosphate [cytosol] | several | 3.6.3.21 | WP_093347027.1 and WP_093357156.1 | -
ASNt2rpp: L-asparagine reversible transport via proton symport (periplasm) | L-Asparagine [periplasm] + H+ [periplasm] <=> L-Asparagine [cytosol] + H+ [cytosol] | several | - | WP_093348252.1 | -
ASO3t4pp: Arsenite transporter via sodium antiport (periplasm) | Arsenite [cytosol] + Sodium [periplasm] => Sodium [cytosol] + Arsenite [periplasm] | several | - | WP_093354781.1 | -
ASPt2_2pp: Aspartate transport via proton symport (2 H) (periplasm) | L-Aspartate [periplasm] + 2 H+ [periplasm] => L-Aspartate [cytosol] + 2 H+ [cytosol] | several | - | WP_093346342.1 or WP_093357388.1 | -
ASPt2pp: L-aspartate transport in via proton symport (periplasm) | L-Aspartate [periplasm] + H+ [periplasm] => L-Aspartate [cytosol] + H+ [cytosol] | several | - | WP_093352963.1 | -
BALAt2pp: Beta-alanine transport in via proton symport (periplasm) | Beta-Alanine [periplasm] + H+ [periplasm] => Beta-Alanine [cytosol] + H+ [cytosol] | several | - | WP_093345847.1 | -
BUTSO3abcpp: Butanesulfonate transport via ABC system (periplasm) | ATP [cytosol] + H2O [cytosol] + Butanesulfonate [periplasm] => ADP [cytosol] + Butanesulfonate [cytosol] + H+ [cytosol] + Phosphate [cytosol] | several | - | WP_093347568.1 and WP_093347756.1 and WP_093347757.1 | -
BUTt2rpp: Butyrate transport via proton symport, reversible (periplasm) | Butyrate (n-C4:0) [periplasm] + H+ [periplasm] <=> Butyrate (n-C4:0) [cytosol] + H+ [cytosol] | several | - | WP_093351214.1 or WP_093353691.1 | -
BUTt4pp: Butyrate transport via sodium symport (periplasm) | Butyrate (n-C4:0) [periplasm] + Sodium [periplasm] => Butyrate (n-C4:0) [cytosol] + Sodium [cytosol] | several | - | WP_093351214.1 | -
BZt1pp: Benzoate transport in via proton symport (periplasm) | H+ [periplasm] + Benzoate [periplasm] => H+ [cytosol] + Benzoate [cytosol] | several | - | WP_093346342.1 or WP_093356559.1 | -
CA2abcpp: Calcium transport via ABC system (periplasm) | ATP [cytosol] + H2O [cytosol] + Calcium [periplasm] => ADP [cytosol] + Calcium [cytosol] + H+ [cytosol] + Phosphate [cytosol] | several | 3.6.3.8 | WP_093348477.1 | -
CELBpts: Cellobiose transport via PEPPyr PTS | Phosphoenolpyruvate [cytosol] + Cellobiose [extracellular space] => Pyruvate [cytosol] + 6pgg c [cytosol] | several | - | - | -
PYRt2rpp: Pyruvate reversible transport via proton symport (periplasm) | H+ [periplasm] + Pyruvate [periplasm] <=> H+ [cytosol] + Pyruvate [cytosol] | several | - | WP_093351214.1 | -
CGLYabcpp: L-Cysteinylglycine (Cys-Gly) transport via ABC system (periplasm) | ATP [cytosol] + H2O [cytosol] + Cys-Gly [periplasm] => ADP [cytosol] + Cys-Gly [cytosol] + H+ [cytosol] + Phosphate [cytosol] | several | - | (WP_093346911.1 and WP_093346913.1 and WP_093349613.1 and WP_093349615.1 and WP_093356197.1) or (WP_093346913.1 and WP_093348680.1 and WP_093349613.1 and WP_093356196.1 and WP_093356197.1) | -
CHLabcpp: Choline transport via ABC system (periplasm) | ATP [cytosol] + H2O [cytosol] + Choline [periplasm] => ADP [cytosol] + Choline [cytosol] + H+ [cytosol] + Phosphate [cytosol] | several | - | WP_093350934.1 and WP_093350937.1 and WP_093351203.1 | -
CITt_kt: CITt kt | Citrate [periplasm] + H+ [periplasm] => Citrate [cytosol] + H+ [cytosol] | several | - | WP_093357386.1 | -
CRNabcpp: L-carnitine transport via ABC system (periplasm) | ATP [cytosol] + H2O [cytosol] + L-Carnitine [periplasm] => ADP [cytosol] + L-Carnitine [cytosol] + H+ [cytosol] + Phosphate [cytosol] | several | - | WP_093350934.1 and WP_093350937.1 and WP_093351203.1 | -
CRNt2rpp: L-carnitine outward transport (H+ antiport) | L-Carnitine [periplasm] + H+ [periplasm] <=> L-Carnitine [cytosol] + H+ [cytosol] | several | - | WP_093358382.1 | -
CRNDt2rpp: D-carnitine outward transport (H+ antiport) | D-Carnitine [periplasm] + H+ [periplasm] <=> D-Carnitine [cytosol] + H+ [cytosol] | several | - | WP_093358382.1 | -
CTBTabcpp: Crotonobetaine transport via ABC system (periplasm) | ATP [cytosol] + H2O [cytosol] + Crotonobetaine [periplasm] => ADP [cytosol] + Crotonobetaine [cytosol] + H+ [cytosol] + Phosphate [cytosol] | several | - | - | -
CTBTt2rpp: Cronobetaine outward transport (H+ antiport) | Crotonobetaine [periplasm] + H+ [periplasm] <=> Crotonobetaine [cytosol] + H+ [cytosol] | several | - | WP_093358382.1 | -
CYTDt2pp: Cytidine transport in via proton symport (periplasm) | Cytidine [periplasm] + H+ [periplasm] <=> Cytidine [cytosol] + H+ [cytosol] | several | - | - | -
DALAt2pp: D-alanine transport in via proton symport (periplasm) | D-Alanine [periplasm] + H+ [periplasm] => D-Alanine [cytosol] + H+ [cytosol] | several | - | WP_093345847.1 | -
DCYTt2pp: Deoxycytidine transport in via proton symport (periplasm) | Deoxycytidine [periplasm] + H+ [periplasm] => Deoxycytidine [cytosol] + H+ [cytosol] | several | - | - | -
D_LACt2pp: D-lactate transport via proton symport (periplasm) | H+ [periplasm] + D-Lactate [periplasm] <=> H+ [cytosol] + D-Lactate [cytosol] | several | - | WP_093353119.1 | -
DSERt2pp: D-serine transport in via proton symport (periplasm) | H+ [periplasm] + D-Serine [periplasm] => H+ [cytosol] + D-Serine [cytosol] | several | - | WP_093345847.1 | -
ETHSO3abcpp: Ethanesulfonate transport via ABC system (periplasm) | ATP [cytosol] + H2O [cytosol] + Ethanesulfonate [periplasm] => ADP [cytosol] + Ethanesulfonate [cytosol] + H+ [cytosol] + Phosphate [cytosol] | several | - | WP_093347568.1 and WP_093347756.1 and WP_093347757.1 | -
FACOAL40It2pp: Fatty-acid--CoA ligase (isobutanoate transport via vectoral Co-A coupling) | ATP [cytosol] + CoA [cytosol] + H+ [periplasm] + Isobutyrate [periplasm] => AMP [cytosol] + H+ [cytosol] + Diphosphate [cytosol] + Isobutyryl-CoA [cytosol] | several | - | WP_093354819.1 | -
FACOAL40t2pp: Fatty-acid--CoA ligase (butanoate transport via vectoral Co-A coupling) | ATP [cytosol] + CoA [cytosol] + Butyrate (n-C4:0) [periplasm] + H+ [periplasm] => AMP [cytosol] + Butanoyl-CoA [cytosol] + H+ [cytosol] + Diphosphate [cytosol] | several | - | WP_093354819.1 | -
FE2Gabcpp: Iron (II) transport via ABC system (GTP) (periplasm) | GTP [cytosol] + H2O [cytosol] + Fe2+ [periplasm] => Fe2+ [cytosol] + GDP [cytosol] + H+ [cytosol] + Phosphate [cytosol] | several | - | WP_093357952.1 | -
FE3Gabcpp: Iron (III) transport via ABC system (GTP) (periplasm) | GTP [cytosol] + H2O [cytosol] + Fe3+ [periplasm] => Fe3+ [cytosol] + GDP [cytosol] + H+ [cytosol] + Phosphate [cytosol] | several | - | WP_093357952.1 | -
FEENTER2tpp: Enterochelin transport2 via ABC system periplasm | ATP [cytosol] + Enterochelin [cytosol] + H2O [cytosol] => ADP [cytosol] + H+ [cytosol] + Phosphate [cytosol] + Enterochelin [periplasm] | several | - | WP_093356984.1 | -
FEENTERtpp: Enterochelin transport (secretion) | Enterochelin [cytosol] + H+ [periplasm] => H+ [cytosol] + Enterochelin [periplasm] | several | - | WP_093353316.1 | -
FUMt2_2pp: Fumarate transport via proton symport (2 H) (periplasm) | Fumarate [periplasm] + 2 H+ [periplasm] => Fumarate [cytosol] + 2 H+ [cytosol] | several | - | WP_093346342.1 or WP_093357388.1 | -
GALCTNLt2pp: L-galactonate transport via proton symport (periplasm) | L-Galactonate [periplasm] + H+ [periplasm] => L-Galactonate [cytosol] + H+ [cytosol] | several | - | WP_093355288.1 | -
GALCTt2rpp: D-galactarte transport via proton symport, reversible (periplasm) | D-Galactarate [periplasm] + H+ [periplasm] <=> D-Galactarate [cytosol] + H+ [cytosol] | several | - | WP_093346333.1 | -
GALt2pp: D-galactose transport in via proton symport (periplasm) | D-Galactose [periplasm] + H+ [periplasm] => D-Galactose [cytosol] + H+ [cytosol] | several | - | WP_093348457.1 | -
GLCNt2rpp: D-gluconate transport via proton symport, reversible (periplasm) | D-Gluconate [periplasm] + H+ [periplasm] <=> D-Gluconate [cytosol] + H+ [cytosol] | several | - | WP_093345167.1 or WP_093358760.1 | -
GLCRt2rpp: D-glucarate transport via proton symport, reversible (periplasm) | D-Glucarate [periplasm] + H+ [periplasm] <=> D-Glucarate [cytosol] + H+ [cytosol] | several | - | WP_093346333.1 | -
GLCt2pp: D-glucose transport in via proton symport (periplasm) | D-Glucose [periplasm] + H+ [periplasm] => D-Glucose [cytosol] + H+ [cytosol] | several | - | WP_093348457.1 or WP_093350237.1 | -
GLUt2rpp: L-glutamate transport via proton symport, reversible (periplasm) | L-Glutamate [periplasm] + H+ [periplasm] <=> L-Glutamate [cytosol] + H+ [cytosol] | several | - | WP_093352963.1 | -
GLYBabcpp: Glycine betaine transport via ABC system (periplasm) | ATP [cytosol] + H2O [cytosol] + Glycine betaine [periplasm] => ADP [cytosol] + Glycine betaine [cytosol] + H+ [cytosol] + Phosphate [cytosol] | several | - | WP_093350934.1 and WP_093350937.1 and WP_093351203.1 | -
GLYBt2pp: Glycine betaine transport via proton symport (periplasm) | Glycine betaine [periplasm] + H+ [periplasm] => Glycine betaine [cytosol] + H+ [cytosol] | several | - | WP_093358382.1 | -
GLYCAt2rpp: D-glycerate transport via proton symport, reversible (periplasm) | (R)-Glycerate [periplasm] + H+ [periplasm] <=> (R)-Glycerate [cytosol] + H+ [cytosol] | several | - | WP_093346333.1 | -
GLYCLTt2rpp: Glycolate transport via proton symport, reversible (periplasm) | Glycolate [periplasm] + H+ [periplasm] <=> Glycolate [cytosol] + H+ [cytosol] | several | - | WP_093353119.1 | -
GLYCLTt4pp: Glycolate transport via sodium symport (periplasm) | Glycolate [periplasm] + Sodium [periplasm] => Glycolate [cytosol] + Sodium [cytosol] | several | - | WP_093351214.1 | -
GLYCtpp: Glycerol transport via channel (periplasm) | Glycerol [cytosol] <=> Glycerol [periplasm] | several | - | WP_093358126.1 (can also be spontaneous) | -
GLYt2pp: Glycine transport in via proton symport (periplasm) | Glycine [periplasm] + H+ [periplasm] => Glycine [cytosol] + H+ [cytosol] | several | - | WP_093345847.1 | -
GUAt2pp: Guanine transport in via proton symport (periplasm) | Guanine [periplasm] + H+ [periplasm] => Guanine [cytosol] + H+ [cytosol] | several | - | WP_093356176.1 | -
H2Otpp: H2O transport via diffusion (periplasm) | H2O [periplasm] <=> H2O [cytosol] | several | - | none (spontaneous) | -
HEXt2rpp: Hexanoate transport via proton symport, reversible (periplasm) | H+ [periplasm] + Hexanoate (n-C6:0) [periplasm] <=> H+ [cytosol] + Hexanoate (n-C6:0) [cytosol] | several | - | WP_093353691.1 | -
HISabcpp: L-histidine transport via ABC system (periplasm) | ATP [cytosol] + H2O [cytosol] + L-Histidine [periplasm] => ADP [cytosol] + H+ [cytosol] + L-Histidine [cytosol] + Phosphate [cytosol] | several | 3.6.3.21 | WP_093347027.1 and WP_093357156.1 | -
HISt2rpp: L-histidine reversible transport via proton symport (periplasm) | H+ [periplasm] + L-Histidine [periplasm] <=> H+ [cytosol] + L-Histidine [cytosol] | several | - | WP_093345847.1 | -
HXANt2pp: Hypoxanthine transport in via proton symport (periplasm) | H+ [periplasm] + Hypoxanthine [periplasm] => H+ [cytosol] + Hypoxanthine [cytosol] | several | - | WP_093356176.1 | -
HYXNtpp: Hypoxanthine transport (periplasm) | Hypoxanthine [periplasm] <=> Hypoxanthine [cytosol] | several | - | - | -
ICITt_kt: ICITt kt | H+ [periplasm] + Isocitrate [periplasm] <=> H+ [cytosol] + Isocitrate [cytosol] | several | - | WP_093357386.1 | -
IDONt2rpp: L-idonate transport via proton symport, reversible (periplasm) | H+ [periplasm] + L-Idonate [periplasm] <=> H+ [cytosol] + L-Idonate [cytosol] | several | 3.6.3 | WP_093358760.1 | -
INOSTt4pp: Na+/myo-inositol symporter (periplasm) | Myo-Inositol [periplasm] + Sodium [periplasm] => Myo-Inositol [cytosol] + Sodium [cytosol] | several | - | WP_093358180.1 or WP_093359032.1 | -
ISETACabcpp: Isethionate transport via ABC system (periplasm) | ATP [cytosol] + H2O [cytosol] + Isethionic acid [periplasm] => ADP [cytosol] + H+ [cytosol] + Isethionic acid [cytosol] + Phosphate [cytosol] | several | - | WP_093347568.1 and WP_093347756.1 and WP_093347757.1 | -
LCTSt3ipp: Lactose transport via proton aniport (periplasm) | Lactose [cytosol] + H+ [periplasm] => H+ [cytosol] + Lactose [periplasm] | several | - | WP_093354180.1 or WP_093355250.1 | -
L_LACt2rpp: L-lactate reversible transport via proton symport (periplasm) | H+ [periplasm] + L-Lactate [periplasm] <=> H+ [cytosol] + L-Lactate [cytosol] | several | - | WP_093353119.1 | -